# Fructose and mannose metabolism - Luteibacter pinisoli
KEGG pathway lpy00051
Organism: Luteibacter pinisoli (Prokaryotes > Bacteria > other Gammaproteobacteria > Luteibacter)
The steps and any description are KEGG's general ones. This genome's genes are matched to them by orthology.
Class: Metabolism > Carbohydrate metabolism

GDP-Man biosynthesis, Fru-6P => GDP-Man (module M01000, complete in this genome):
1. D-Fructose 6-phosphate <=> D-Mannose 6-phosphate. D-Mannose 6-phosphate <=> D-Fructose 6-phosphate (R00772, EC 5.3.1.8). Catalysed by mannose-1-phosphate guanylyltransferase / mannose-6-phosphate isomerase: FIV34_04360.
2. D-Mannose 6-phosphate <=> D-Mannose 1-phosphate (R01818, EC 5.4.2.8). Catalysed by phosphomannomutase / phosphoglucomutase: FIV34_04345, FIV34_19740.
3. D-Mannose 1-phosphate => GDP-mannose. GTP + D-Mannose 1-phosphate <=> Diphosphate + GDP-mannose (R00885, EC 2.7.7.13). Catalysed by mannose-1-phosphate guanylyltransferase / mannose-6-phosphate isomerase: FIV34_04360.

GDP-6-deoxy-Tal biosynthesis, GDP-Man => GDP-6-deoxy-Tal (module M01019, complete in this genome):
1. GDP-mannose => GDP-4-dehydro-6-deoxy-D-mannose. GDP-mannose <=> GDP-4-dehydro-6-deoxy-D-mannose + H2O (R00888, EC 4.2.1.47). Catalysed by GDPmannose 4,6-dehydratase: gmd (FIV34_04005).
2. GDP-4-dehydro-6-deoxy-D-mannose => GDP-6-deoxy-D-talose. GDP-6-deoxy-D-talose + NAD+ <=> GDP-4-dehydro-6-deoxy-D-mannose + NADH + H+ (R03396, EC 1.1.1.135). Catalysed by GDP-6-deoxy-D-talose 4-dehydrogenase: FIV34_04010. Alternatively: GDP-6-deoxy-D-talose + NADP+ <=> GDP-4-dehydro-6-deoxy-D-mannose + NADPH + H+ (R03398, EC 1.1.1.135). Catalysed by GDP-6-deoxy-D-talose 4-dehydrogenase: FIV34_04010.

Further reactions:
* D-Fructose => D-Fructose 6-phosphate. ATP + D-Fructose <=> ADP + D-Fructose 6-phosphate (R00760, EC 2.7.1.4). Catalysed by fructokinase: FIV34_17225.
* D-Fructose 6-phosphate => D-Fructose 1,6-bisphosphate. ATP + D-Fructose 6-phosphate <=> ADP + D-Fructose 1,6-bisphosphate (R00756, EC 2.7.1.11). Catalysed by ATP-dependent phosphofructokinase / diphosphate-dependent phosphofructokinase: FIV34_18110.
* D-Fructose 1,6-bisphosphate => D-Fructose 6-phosphate. D-Fructose 1,6-bisphosphate + H2O <=> D-Fructose 6-phosphate + Orthophosphate (R00762, EC 3.1.3.11). Catalysed by fructose-1,6-bisphosphatase I: FIV34_00630.
* D-Fructose 6-phosphate <=> D-Fructose 1,6-bisphosphate. Diphosphate + D-Fructose 6-phosphate <=> Orthophosphate + D-Fructose 1,6-bisphosphate (R00764, EC 2.7.1.90). Catalysed by ATP-dependent phosphofructokinase / diphosphate-dependent phosphofructokinase: FIV34_18110.
* D-Fructose 1,6-bisphosphate <=> D-Glyceraldehyde 3-phosphate. D-Fructose 1,6-bisphosphate <=> Glycerone phosphate + D-Glyceraldehyde 3-phosphate (R01068, EC 4.1.2.13). Catalysed by fructose-bisphosphate aldolase, class I: FIV34_04255; fructose-bisphosphate aldolase, class I: FIV34_07380.
* D-Glyceraldehyde 3-phosphate <=> Glycerone phosphate (R01015, EC 5.3.1.1). Catalysed by triosephosphate isomerase (TIM): FIV34_08175.
* D-Fructose 1-phosphate <=> Glycerone phosphate + D-Glyceraldehyde (R02568, EC 4.1.2.13). Catalysed by fructose-bisphosphate aldolase, class I: FIV34_04255; fructose-bisphosphate aldolase, class I: FIV34_07380.
* D-Fructose 1-phosphate => D-Fructose 1,6-bisphosphate. ATP + D-Fructose 1-phosphate <=> ADP + D-Fructose 1,6-bisphosphate (R13203, EC 2.7.1.56). Catalysed by 1-phosphofructokinase: FIV34_07395.
* D-Mannose => D-Mannose 6-phosphate. Protein N(pi)-phospho-L-histidine + D-Mannose <=> Protein histidine + D-Mannose 6-phosphate (R02630, EC 2.7.1.191). Catalysed by mannose PTS system EIIA component: FIV34_04590.
* alpha-D-Glucose <=> D-Fructose (R00878, EC 5.3.1.5). Catalysed by xylose isomerase: xylA (FIV34_03225).
* L-Fucose => L-Fucono-1,5-lactone. L-Fucose + NAD+ <=> L-Fucono-1,5-lactone + NADH + H+ (R08926, EC 1.1.1.122). Catalysed by D-threo-aldose 1-dehydrogenase: FIV34_09820.
* D-Mannitol 1-phosphate <=> Mannitol. D-Mannitol 1-phosphate + H2O <=> Mannitol + Orthophosphate (R02167, EC 3.1.3.22). Catalysed by mannitol-1-/sugar-/sorbitol-6-phosphatase: FIV34_16080.

Modules complete in this genome:
* GDP-Man biosynthesis, Fru-6P => GDP-Man (M01000)
* GDP-6-deoxy-Tal biosynthesis, GDP-Man => GDP-6-deoxy-Tal (M01019)
